A KEGG organism pathway
Organism: Agaricus bisporus var. burnettii JB137-S8 (Eukaryotes > Fungi > Basidiomycetes > Agaricomycetes)
Genes are placed on KEGG's reference pathway by orthology. The organism may not use every step.

## Reactions
* (3S)-3-Hydroxyadipyl-CoA => 3-Oxoadipyl-CoA. (3S)-3-Hydroxyadipyl-CoA + NAD+ <=> 3-Oxoadipyl-CoA + NADH + H+ (R06941, EC 1.1.1.157). Catalysed by 3-hydroxybutyryl-CoA dehydrogenase: AGABI1DRAFT_112910 (AGABI1DRAFT112910).
* Phenylpyruvate <=> L-Phenylalanine. L-Phenylalanine + 2-Oxoglutarate <=> Phenylpyruvate + L-Glutamate (R00694, EC 2.6.1.1, 2.6.1.5, 2.6.1.57, 2.6.1.9). Catalysed by histidinol-phosphate aminotransferase: AGABI1DRAFT_79630 (AGABI1DRAFT79630); aromatic amino acid aminotransferase I / 2-aminoadipate transaminase: AGABI1DRAFT_113513 (AGABI1DRAFT113513); aspartate aminotransferase, cytoplasmic: AGABI1DRAFT_111350 (AGABI1DRAFT111350); aspartate aminotransferase, mitochondrial: AGABI1DRAFT_110435 (AGABI1DRAFT110435).
* Phenylpyruvate <=> 2-Hydroxy-3-phenylpropenoate (R01378, EC 5.3.2.1). Catalysed by phenylpyruvate tautomerase: AGABI1DRAFT_111593 (AGABI1DRAFT111593), AGABI1DRAFT_69253 (AGABI1DRAFT69253).
* 2-Phenylacetamide => Phenylacetic acid. 2-Phenylacetamide + H2O <=> Phenylacetic acid + Ammonia (R02540, EC 3.5.1.4). Catalysed by amidase: AGABI1DRAFT_112120 (AGABI1DRAFT112120), AGABI1DRAFT_75759 (AGABI1DRAFT75759).
* L-Phenylalanine => trans-Cinnamate. L-Phenylalanine <=> trans-Cinnamate + Ammonia (R00697, EC 4.3.1.24). Catalysed by phenylalanine ammonia-lyase: AGABI1DRAFT_112726 (AGABI1DRAFT112726), AGABI1DRAFT_112810 (AGABI1DRAFT112810).
* L-Phenylalanine => Phenethylamine. L-Phenylalanine <=> Phenethylamine + CO2 (R00699, EC 4.1.1.28). Catalysed by aromatic-L-amino-acid/L-tryptophan decarboxylase: AGABI1DRAFT_119334 (AGABI1DRAFT119334).
* Phenethylamine <=> Phenylacetaldehyde. Phenethylamine + Oxygen + H2O <=> Phenylacetaldehyde + Ammonia + Hydrogen peroxide (R02613, EC 1.4.3.21). Catalysed by primary-amine oxidase: AGABI1DRAFT_110804 (AGABI1DRAFT110804), AGABI1DRAFT_31353 (AGABI1DRAFT31353).

This pathway is Phenylalanine metabolism - Agaricus bisporus var. burnettii JB137-S8.
KEGG pathway abp00360
Class: Metabolism > Amino acid metabolism
